Molybdopterin biosynthesis in Thalassiosira pseudonana

Class: Cofactor biosynthesis. Proteins placed by automatic annotation (unreviewed entries).

Member: molybdopterin molybdotransferase (EC 2.10.1.1); molybdopterin adenylyltransferase (EC 2.7.7.75). Genes: THAPSDRAFT_22780 (B8C340)
  adenylyl-molybdopterin + molybdate = Mo-molybdopterin + AMP + H(+) [RHEA:35047]
  molybdopterin + ATP + H(+) = adenylyl-molybdopterin + diphosphate [RHEA:31331]
Member: GTP 3',8-cyclase (EC 4.1.99.22). Genes: THAPSDRAFT_39516 (B8BUD0)
  GTP + AH2 + S-adenosyl-L-methionine = (8S)-3',8-cyclo-7,8-dihydroguanosine 5'-triphosphate + 5'-deoxyadenosine + L-methionine + A + H(+) [RHEA:49576]
Member: cyclic pyranopterin monophosphate synthase (EC 4.6.1.17). Genes: THAPSDRAFT_9118 (B8CAF2)
  (8S)-3',8-cyclo-7,8-dihydroguanosine 5'-triphosphate = cyclic pyranopterin phosphate + diphosphate [RHEA:49580]
